Organism: Allium sativum
Source: MapMan bin assignment (PLAZA 5.0)

Genes assigned to this bin (3):
- Asa1G04380
- Asa4G01898
- Asa4G03560

MapMan bin: RNA processing > pre-mRNA splicing > spliceosome-associated non-snRNP factor activities > splicing factor (PTB)
Identifier: 16.2.6.7
Parent bin: RNA processing > pre-mRNA splicing > spliceosome-associated non-snRNP factor activities
